Organism: Qipengyuania oceanensis. Proteins placed by automatic annotation (unreviewed entries).

Sub-pathway: 1-deoxy-D-xylulose 5-phosphate from D-glyceraldehyde 3-phosphate and pyruvate
Step 1 of 1: 1-deoxy-D-xylulose-5-phosphate synthase (EC 2.2.1.7). Genes: dxs (GRI48_08020, A0A844YGY0)
  D-glyceraldehyde 3-phosphate + pyruvate + H(+) = 1-deoxy-D-xylulose 5-phosphate + CO2 [RHEA:12605]

Pathway: 1-deoxy-D-xylulose 5-phosphate biosynthesis (metabolic intermediate biosynthesis) in Qipengyuania oceanensis.
